One subsystem of 16bestgem Fragilariopsis cylindrus, a genome-scale metabolic model of Fragilariopsis cylindrus: 3 reactions and 16 genes.

reaction | equation | compartment | EC | gene rule | PMID
Guanosine 5'-monophosphate phosphohydrolase | GMP + H2O → guanosine + phosphate | cytosol | - | (FRACYDRAFT_206304) or (FRACYDRAFT_233128) or (FRACYDRAFT_263138) or (FRACYDRAFT_278446 and FRACYDRAFT_169745 and FRACYDRAFT_197204 and FRACYDRAFT_200749 and FRACYDRAFT_188013) or (FRACYDRAFT_168304) or (FRACYDRAFT_237775) or (FRACYDRAFT_185046) | -
guanosine hydrolase | guanosine + H2O → D-ribofuranose + guanine | cytosol | - | (FRACYDRAFT_269470) or (FRACYDRAFT_211031) or (FRACYDRAFT_189350) | -
xanthine dehydrogenase | xanthine + NAD+ + H2O ⇌ urate + NADH + H+ | cytosol | - | (FRACYDRAFT_209625) or (FRACYDRAFT_268218) | -

Genes: FRACYDRAFT_206304, FRACYDRAFT_233128, FRACYDRAFT_263138, FRACYDRAFT_278446, FRACYDRAFT_169745, FRACYDRAFT_197204, FRACYDRAFT_200749, FRACYDRAFT_188013, FRACYDRAFT_168304, FRACYDRAFT_237775, FRACYDRAFT_185046, FRACYDRAFT_269470, FRACYDRAFT_211031, FRACYDRAFT_189350, FRACYDRAFT_209625, FRACYDRAFT_268218

Subsystem: guanosine nucleotides degradation II